Acetoin degradation in Actinocrinis puniceicyclus

Class: Ketone degradation. Proteins placed by automatic annotation (unreviewed entries).

Other members. Genes: KGA66_13965 (A0A8J7WNT1)
